Cyanoamino acid metabolism - Candidatus Nitrospira allomarina
KEGG pathway nall00460
Organism: Candidatus Nitrospira allomarina (Prokaryotes > Bacteria > Nitrospirota > Nitrospira)
The steps and any description are KEGG's general ones. This genome's genes are matched to them by orthology.
Class: Metabolism > Metabolism of other amino acids

Reactions
* L-Asparagine => L-Aspartate. L-Asparagine + H2O <=> L-Aspartate + Ammonia (R00485, EC 3.5.1.1). Catalysed by L-asparaginase / beta-aspartyl-peptidase: PP769_02735.
* 3-Cyano-L-alanine => gamma-Glutamyl-beta-cyanoalanine. 3-Cyano-L-alanine + L-Glutamate <=> gamma-Glutamyl-beta-cyanoalanine + H2O (R03970, EC 2.3.2.2). Catalysed by gamma-glutamyltranspeptidase / glutathione hydrolase: ggt (PP769_10240).
* 3-Aminopropiononitrile => gamma-Glutamyl-beta-aminopropiononitrile. 3-Aminopropiononitrile + L-Glutamate <=> gamma-Glutamyl-beta-aminopropiononitrile + H2O (R03971, EC 2.3.2.2). Catalysed by gamma-glutamyltranspeptidase / glutathione hydrolase: ggt.
* Dhurrin => (S)-4-Hydroxymandelonitrile. Dhurrin + H2O <=> (S)-4-Hydroxymandelonitrile + beta-D-Glucose (R10035, EC 3.2.1.21). Catalysed by beta-glucosidase: PP769_08165.
* Glycine <=> L-Serine. 5,10-Methylenetetrahydrofolate + Glycine + H2O <=> Tetrahydrofolate + L-Serine (R00945, EC 2.1.2.1). Catalysed by glycine hydroxymethyltransferase: PP769_10600.
* Prunasin => Mandelonitrile. Prunasin + H2O <=> Mandelonitrile + D-Glucose (R02558, EC 3.2.1.21). Catalysed by beta-glucosidase: PP769_08165.
* Amygdalin => Prunasin. Prunasin + D-Glucose <=> Amygdalin + H2O (R02985, EC 3.2.1.21). Catalysed by beta-glucosidase: PP769_08165.
* Lotaustralin => (2R)-2-Hydroxy-2-methylbutanenitrile. Lotaustralin + H2O <=> (2R)-2-Hydroxy-2-methylbutanenitrile + beta-D-Glucose (R10039, EC 3.2.1.21). Catalysed by beta-glucosidase: PP769_08165.
* Linamarin => Acetone cyanohydrin. Linamarin + H2O <=> Acetone cyanohydrin + beta-D-Glucose (R10040, EC 3.2.1.21). Catalysed by beta-glucosidase: PP769_08165.
